Organism: Rattus norvegicus (translated from human by orthology)
Evidence: text mining, prediction, high-throughput screens or automatic expansion of pathway diagrams; not curated as such by hand

Text-mined or predicted regulation:
1. Transcription factors without a cited paper, each regulates transcription of [this gene product]: A0A8I5ZMQ8, A6IHU9 [PAZAR, DoRothEA confidence D]

Target: A6K837
Identifier: A6K837